Organism: Thauera aminoaromatica. Proteins placed by automatic annotation (unreviewed entries).

Sub-pathway: 2-hydroxy-3-oxobutyl phosphate from D-ribulose 5-phosphate
Step 1 of 1: 3,4-dihydroxy-2-butanone-4-phosphate synthase (EC 4.1.99.12). Genes: ribB (Tmz1t_3917, C4KD89)
  D-ribulose 5-phosphate = (2S)-2-hydroxy-3-oxobutyl phosphate + formate + H(+) [RHEA:18457]

Sub-pathway: 5-amino-6-(D-ribitylamino)uracil from GTP
Step 1 of 4: GTP cyclohydrolase II (EC 3.5.4.25). Genes: ribA (Tmz1t_2460, C4K9I6)
  GTP + 4 H2O = 2,5-diamino-6-hydroxy-4-(5-phosphoribosylamino)-pyrimidine + formate + 2 phosphate + 3 H(+) [RHEA:23704]
Step 2 of 4: diaminohydroxyphosphoribosylaminopyrimidine deaminase (EC 3.5.4.26); 5-amino-6-(5-phosphoribosylamino)uracil reductase (EC 1.1.1.193). Genes: Tmz1t_1549 (C4ZPB1)
  2,5-diamino-6-hydroxy-4-(5-phosphoribosylamino)-pyrimidine + H2O + H(+) = 5-amino-6-(5-phospho-D-ribosylamino)uracil + NH4(+) [RHEA:21868]
  5-amino-6-(5-phospho-D-ribitylamino)uracil + NADP(+) = 5-amino-6-(5-phospho-D-ribosylamino)uracil + NADPH + H(+) [RHEA:17845]

Sub-pathway: riboflavin from 2-hydroxy-3-oxobutyl phosphate and 5-amino-6-(D-ribitylamino)uracil
Step 1 of 2: 6,7-dimethyl-8-ribityllumazine synthase (EC 2.5.1.78). Genes: ribH (Tmz1t_3918, C4KD90)
  (2S)-2-hydroxy-3-oxobutyl phosphate + 5-amino-6-(D-ribitylamino)uracil = 6,7-dimethyl-8-(1-D-ribityl)lumazine + phosphate + 2 H2O + H(+) [RHEA:26152]

Pathway: riboflavin biosynthesis (cofactor biosynthesis) in Thauera aminoaromatica.
